AGORA2 Eubacterium siraeum 70 3: Bile acid metabolism
Organism: Eubacterium siraeum 70 3
4 reactions and 1 gene.

1. Glycochenodeoxycholate hydrolysis by bile salt hydrolase (EC 3.5.1.24) (GCDCHOLBHSe)
   glycochenodeoxycholate + H2O => chenodeoxycholate + Glycine + H+  (extracellular space)
   Genes: 657319.3.1816.peg

2. Glycocholate hydrolysis by bile salt hydrolase (EC 3.5.1.24) (GCHOLBHSe)
   glycocholate + H2O => Cholate + Glycine + H+  (extracellular space)
   Genes: 657319.3.1816.peg

3. Taurochenodeoxycholate hydrolysis by bile salt hydrolase (EC 3.5.1.24, EC 3.5.1.74) (TCDCHOLBHSe)
   H2O + taurochenodeoxycholate => chenodeoxycholate + H+ + Taurine  (extracellular space)
   Genes: 657319.3.1816.peg

4. Taurocholate hydrolysis by bile salt hydrolase (EC 3.5.1.24) (TCHOLBHSe)
   H2O + taurocholate => Cholate + H+ + Taurine  (extracellular space)
   Genes: 657319.3.1816.peg